L-methionine biosynthesis via salvage pathway in Solirubrobacter pauli

Class: Amino-acid biosynthesis. Proteins placed by automatic annotation (unreviewed entries).

Sub-pathway: L-methionine from S-methyl-5-thio-alpha-D-ribose 1-phosphate
Step 1 of 6: S-methyl-5-thioribose-1-phosphate isomerase (EC 5.3.1.23). Genes: mtnA (C8N24_1335, A0A660LCC4)
  5-(methylsulfanyl)-alpha-D-ribose 1-phosphate = 5-(methylsulfanyl)-D-ribulose 1-phosphate [RHEA:19989]
